Organism: Brachybacterium avium. Proteins placed by automatic annotation (unreviewed entries).

Sub-pathway: L-glutamate 5-semialdehyde from L-glutamate
Step 1 of 2: glutamate 5-kinase (EC 2.7.2.11). Genes: proB (CFK39_01540, A0A220U9J0)
  L-glutamate + ATP = L-glutamyl 5-phosphate + ADP [RHEA:14877]
Step 2 of 2: glutamate-5-semialdehyde dehydrogenase (EC 1.2.1.41). Genes: proA (CFK39_01535, A0A220U988)
  L-glutamate 5-semialdehyde + phosphate + NADP(+) = L-glutamyl 5-phosphate + NADPH + H(+) [RHEA:19541]

Sub-pathway: L-proline from L-glutamate 5-semialdehyde
Step 1 of 1: pyrroline-5-carboxylate reductase (EC 1.5.1.2). Genes: proC (CFK39_04590, A0A220UAP5)
  L-proline + NADP(+) = (S)-1-pyrroline-5-carboxylate + NADPH + 2 H(+) [RHEA:14109]
  L-proline + NAD(+) = (S)-1-pyrroline-5-carboxylate + NADH + 2 H(+) [RHEA:14105]

Pathway: L-proline biosynthesis (amino-acid biosynthesis) in Brachybacterium avium.
